AGORA2 Roseomonas cervicalis ATCC 49957: Glutathione metabolism
Organism: Roseomonas cervicalis ATCC 49957
8 reactions and 16 genes.

reaction | equation | compartment | EC | gene rule | PMID
(5-Glutamyl)-peptide:amino-acid 5-glutamyltransferase | L-3-Cyanoalanine + L-glutamate + H+ ⇌ gamma-Glutamyl-beta-cyanoalanine + H2O | cytosol | 2.3.2.2 | HMPREF0731_RS06595 or HMPREF0731_RS18055 or HMPREF0731_RS04885 or HMPREF0731_RS03100 or HMPREF0731_RS01315 or HMPREF0731_RS15825 or HMPREF0731_RS03420 | -
(5-Glutamyl)-peptide:amino-acid 5-glutamyltransferase | L-3-Cyanoalanine + L-glutamate + 2 H+ → gamma-Glutamyl-3-aminopropiononitrile + CO2 + H2O | cytosol | 2.3.2.2 | HMPREF0731_RS03420 or HMPREF0731_RS15825 or HMPREF0731_RS01315 or HMPREF0731_RS03100 or HMPREF0731_RS04885 or HMPREF0731_RS18055 or HMPREF0731_RS06595 | -
Alanyl Aminopeptidase (Cys-Gly) | L-cysteinylglycine + H2O → L-cysteine + Glycine | cytosol | 3.4.11.1, 3.4.11.2, 3.4.11.23, 3.4.13.-, 3.4.13.18 | (HMPREF0731_RS11200 or HMPREF0731_RS08900) or HMPREF0731_RS07785 or HMPREF0731_RS13560 | -
Gamma-Glutamylcysteine Synthetase | ATP + L-cysteine + L-glutamate → ADP + gamma-L-Glutamyl-L-cysteine + H+ + phosphate | cytosol | 6.3.2.2 | HMPREF0731_RS14990 | -
Glutathione Synthetase | ATP + gamma-L-Glutamyl-L-cysteine + Glycine → ADP + Reduced glutathione + H+ + phosphate | cytosol | 6.3.2.3 | HMPREF0731_RS19640 | -
Glutathione Peroxidase | 2 Reduced glutathione + Hydrogen peroxide → Oxidized glutathione + 2 H2O | cytosol | 1.11.1.9 | HMPREF0731_RS03410 or HMPREF0731_RS06375 | -
glutathione disulfide reductase | 2 Reduced glutathione + NADP+ ⇌ Oxidized glutathione + H+ + NADPH | cytosol | 1.8.1.7 | HMPREF0731_RS13280 | -
Gamma-glutamyltransferase | L-cysteinylglycine + L-glutamate → Reduced glutathione + H2O | cytosol | 2.3.2.2 | HMPREF0731_RS06595 or HMPREF0731_RS04885 or HMPREF0731_RS18055 or HMPREF0731_RS03420 or HMPREF0731_RS03100 or HMPREF0731_RS01315 or HMPREF0731_RS15825 | -